Butanoate metabolism in Arsenicicoccus cauae
Subsystem of 2663847.3 (emmamglass/ProbioticsAndWomensHealth), a genome-scale metabolic model of Arsenicicoccus cauae. It holds 3 reactions and 3 genes.
The model file names no subsystems; reactions are grouped by the subsystem or pathway that their identifiers have in BiGG, VMH, KEGG or MetaCyc, so a group may be only a fragment of its pathway.
Identifiers like rca:Rcas_3773 are KEGG genes, often of other species, which seem to stand in for this genome's matching genes.

reaction | equation | compartment | EC | gene rule | PMID
RXN-8889 | 4-Hydroxybutanoate + Acetyl-CoA <=> 4-Hydroxybutyryl-CoA + Acetate | cytosol | 2.8.3.- | rca:Rcas_3773 or ars:ADJ73_15190 | -
(S,S)-Butane-2,3-diol:NAD+ oxidoreductase | (S,S)-2,3-Butanediol + NAD <=> NADH + H+ + ACTN | cytosol | 1.1.1.76 | cmb:CSW64_18790 | -
Acetoin:NAD+ oxidoreductase | ACTN + NAD <=> DTYL + NADH + H+ | cytosol | 1.1.1.-, 1.1.1.304, 1.1.1.5 | cmb:CSW64_18790 | -

Genes: rca:Rcas_3773, ars:ADJ73_15190, cmb:CSW64_18790